Organism: Limnochorda pilosa HC45, genome GCF_001544015.1 (Other_Bacillota); 10 of 11 orthologous groups of one pathway present.

- PrsA, Phosphoribosylpyrophosphate synthetase (COG0462; EC 2.7.6.1): LIP_RS07295 (WP_173652450.1, 245 aa), LIP_RS17000 (WP_068141083.1, 317 aa)
- HisG, ATP phosphoribosyltransferase (COG0040; EC 2.4.2.17): LIP_RS19010 (WP_198409549.1, 234 aa)
- HisI2, Phosphoribosyl-ATP pyrophosphohydrolase (COG0140; EC 3.6.1.31): LIP_RS20100 (WP_082726321.1, 516 aa)
- HisI1, Phosphoribosyl-AMP cyclohydrolase (COG0139; EC 3.5.4.19): LIP_RS20100 (WP_082726321.1, 516 aa)
- HisA, Phosphoribosylformimino-5-aminoimidazole carboxamide ribonucleotide (ProFAR) isomerase (COG0106; EC 5.3.1.16): LIP_RS13220 (WP_068139310.1, 254 aa)
- HisF, Imidazole glycerol-phosphate, synthase subunit (COG0107; EC 4.3.2.10): LIP_RS20100 (WP_082726321.1, 516 aa)
- HisH, Imidazole glycerol-phosphate synthase, glutamine amidotransferase subunit (COG0118; EC 4.3.2.10): LIP_RS13225 (WP_082726323.1, 241 aa)
- HisB2, Imidazole glycerol-phosphate dehydratase (COG0131; EC 4.2.1.19): LIP_RS13230 (WP_082726324.1, 229 aa)
- HIS2, Histidinol phosphatase, PHP family (COG1387; EC 3.1.3.15): LIP_RS04285 (WP_068134805.1, 270 aa), LIP_RS11645 (WP_068138520.1, 580 aa), LIP_RS16530 (WP_068140873.1, 292 aa)
- HisD, Histidinol dehydrogenase (COG0141; EC 1.1.1.23): LIP_RS13235 (WP_158509686.1, 470 aa)
Not found in this genome: HisB1/GmhB (COG0241)

Pathway or system: Histidine biosynthesis.
